DNA replication in Reinekea marinisedimentorum

Class: Genetic information processing. Proteins placed by automatic annotation (unreviewed entries).

Member: ribonucleoside-diphosphate reductase (EC 1.17.4.1). Genes: BCF53_1053 (A0A4V6NY37)
  a 2'-deoxyribonucleoside 5'-diphosphate + [thioredoxin]-disulfide + H2O = a ribonucleoside 5'-diphosphate + [thioredoxin]-dithiol [RHEA:23252]
Other members. Genes: BCF53_1054 (A0A4R3I8G1)
